CTP biosynthesis via de novo pathway in Methylobacterium soli

Class: Pyrimidine metabolism. Proteins placed by automatic annotation (unreviewed entries).

Sub-pathway: UDP from UMP (UMPK route)
Step 1 of 1: UMP kinase (EC 2.7.4.22). Genes: pyrH (F6X53_01560, A0A6L3T4H4)
  UMP + ATP = UDP + ADP [RHEA:24400]

Sub-pathway: CTP from UDP
Step 2 of 2: CTP synthase (glutamine hydrolyzing) (EC 6.3.4.2). Genes: pyrG (F6X53_04375, A0A6L3T2X5)
  UTP + L-glutamine + ATP + H2O = CTP + L-glutamate + ADP + phosphate + 2 H(+) [RHEA:26426]
  L-glutamine + H2O = L-glutamate + NH4(+) [RHEA:15889]
  UTP + NH4(+) + ATP = CTP + ADP + phosphate + 2 H(+) [RHEA:16597]
